Organism: Lactiplantibacillus plantarum ZJ316, genome GCF_000338115.2 (Bacilli); 9 of 10 orthologous groups of one pathway present.

- PyrB, Asparta (COG0540; Hte carbamoyltransferase, catalytic subunit): ZJ316_RS12485 (WP_011101888.1, 311 aa)
- AllB, Dihydroorotase (COG0044; EC 3.5.2.3): ZJ316_RS12480 (WP_015380727.1, 430 aa)
  (S)-dihydroorotate + H2O = N-carbamoyl-L-aspartate + H(+)
- PyrD, Dihydroorotate dehydrogenase (COG0167; EC 1.3.5.2): ZJ316_RS12465 (WP_015380726.1, 305 aa)
  (S)-dihydroorotate + a quinone = orotate + a quinol
- PyrE, Orotate phosphoribosyltransferase (COG0461; EC 2.4.2.10): ZJ316_RS12455 (WP_015380724.1, 212 aa)
  orotidine 5'-phosphate + diphosphate = orotate + 5-phospho-alpha-D-ribose 1-diphosphate
- PyrF, Orotidine-5'-phosphate decarboxylase (COG0284; EC 4.1.1.23): ZJ316_RS12460 (WP_015380725.1, 237 aa)
  orotidine 5'-phosphate + H(+) = UMP + CO2
- Adk, Adenylate kinase (COG0563; EC 2.7.4.3): ZJ316_RS05260 (WP_015379995.1, 219 aa)
  AMP + ATP = 2 ADP
- PyrH, Uridylate kinase (COG0528; EC 2.7.4.22): ZJ316_RS09605 (WP_003640737.1, 240 aa)
  UMP + ATP = UDP + ADP
- Ndk, Nucleoside diphosphate kinase (COG0105; EC 2.7.4.6): ZJ316_RS02110 (WP_011100930.1, 154 aa)
  (1) a ribonucleoside 5'-diphosphate + ATP = a ribonucleoside 5'-triphosphate + ADP. (2) a 2'-deoxyribonucleoside 5'-diphosphate + ATP = a 2'-deoxyribonucleoside 5'-triphosphate + ADP
- PyrG, CTP synthase (UTP-ammonia lyase) (COG0504; EC 6.3.4.2): ZJ316_RS03080 (WP_003642042.1, 537 aa)
  UTP + L-glutamine + ATP + H2O = CTP + L-glutamate + ADP + phosphate + 2 H(+)
Not found in this genome: PyrC (COG0418)

Pathway or system: Pyrimidine biosynthesis.
